Coenzyme A biosynthesis in Pyxidicoccus fallax

Class: Cofactor biosynthesis. Proteins placed by automatic annotation (unreviewed entries).

Sub-pathway: CoA from (R)-pantothenate
Step 1 of 5: pantothenate kinase (EC 2.7.1.33). Genes: coaA (HG543_01135, A0A848LAY2), coaX (HG543_38645, A0A848LRZ9)
  (R)-pantothenate + ATP = (R)-4'-phosphopantothenate + ADP + H(+) [RHEA:16373]
Step 3 of 5: phosphopantothenoylcysteine decarboxylase (EC 4.1.1.36); phosphopantothenate--cysteine ligase (CTP) (EC 6.3.2.5). Genes: coaBC (HG543_05865, A0A848LCC7)
  N-[(R)-4-phosphopantothenoyl]-L-cysteine + H(+) = (R)-4'-phosphopantetheine + CO2 [RHEA:16793]
  (R)-4'-phosphopantothenate + L-cysteine + CTP = N-[(R)-4-phosphopantothenoyl]-L-cysteine + CMP + diphosphate + H(+) [RHEA:19397]
Step 4 of 5: pantetheine-phosphate adenylyltransferase (EC 2.7.7.3). Genes: coaD (HG543_02565, A0A848LE72), coaD (HG543_53130, A0A848LZM9)
  (R)-4'-phosphopantetheine + ATP + H(+) = 3'-dephospho-CoA + diphosphate [RHEA:19801]
Step 5 of 5: dephospho-CoA kinase (EC 2.7.1.24). Genes: coaE (HG543_32910, A0A848LPL5)
  3'-dephospho-CoA + ATP = ADP + CoA + H(+) [RHEA:18245]
